AMP biosynthesis via salvage pathway in Arachidicoccus soli

Class: Purine metabolism. Proteins placed by automatic annotation (unreviewed entries).

Sub-pathway: AMP from ADP
Step 1 of 1: adenylate kinase (EC 2.7.4.3). Genes: adk (D6B99_15090, A0A386HSA9)
  AMP + ATP = 2 ADP [RHEA:12973]
